Organism: Amycolatopsis australiensis. Proteins placed by automatic annotation (unreviewed entries).

Sub-pathway: L-glutamate 5-semialdehyde from L-glutamate
Step 1 of 2: glutamate 5-kinase (EC 2.7.2.11). Genes: proB (SAMN04489730_3678, A0A1K1RP21)
  L-glutamate + ATP = L-glutamyl 5-phosphate + ADP [RHEA:14877]

Sub-pathway: L-proline from L-glutamate 5-semialdehyde
Step 1 of 1: pyrroline-5-carboxylate reductase (EC 1.5.1.2). Genes: proC (SAMN04489730_0747, A0A1K1PL89)
  L-proline + NAD(+) = (S)-1-pyrroline-5-carboxylate + NADH + 2 H(+) [RHEA:14105]
  L-proline + NADP(+) = (S)-1-pyrroline-5-carboxylate + NADPH + 2 H(+) [RHEA:14109]

Not placed at a step:
Other members. Genes: SAMN04489730_7156 (A0A1K1SXL9)

Pathway: L-proline biosynthesis (amino-acid biosynthesis) in Amycolatopsis australiensis.
